# Xanthomonas oryzae NJ01

Carbohydrate-active enzymes of this genome, by CAZy family (locus or protein name [GenBank protein]).
Taxonomy ID: 347
Lineage: cellular organisms; Bacteria; Pseudomonadati; Pseudomonadota; Gammaproteobacteria; Lysobacterales; Lysobacteraceae; Xanthomonas
Glycoside Hydrolases (GH) in 73 proteins; GlycosylTransferases (GT) in 40 proteins; Polysaccharide Lyases (PL) in 3 proteins; Carbohydrate Esterases (CE) in 6 proteins; Carbohydrate-Binding Modules (CBM) in 12 proteins

GH2
  MML47_03045 [UNE63282.1]
  MML47_15940 [UNE61796.1]
GH3
  MML47_15540 (NagZ) [UNE61736.1]
  MML47_00715 [UNE62923.1]
  MML47_14895 [UNE64757.1]
  MML47_15945 [UNE61797.1]
  MML47_09700 [UNE64343.1]
  MML47_01415 [UNE63032.1]
GH5
  MML47_00155 [UNE64591.1]
  MML47_00140 [UNE62840.1]
  MML47_09725 [UNE64346.1]
  MML47_00165 [UNE62841.1]
GH5+CBM2
  MML47_02670 [UNE63223.1]
GH5+CBM63
  MML47_02580 [UNE63211.1]
GH6
  MML47_02585 [UNE63212.1]
GH12
  MML47_18225 [UNE64801.1]
GH13
  MML47_18125 [UNE62141.1]
  MML47_21755 [UNE62706.1]
  MML47_21760 (TreS) [UNE62707.1]
  MML47_19440 (TreY) [UNE62353.1]
GH15
  MML47_21055 [UNE62597.1]
  MML47_05715 [UNE63705.1]
GH18
  MML47_15925 [UNE61794.1]
GH19
  MML47_06060 [UNE63759.1]
  MML47_14190 [UNE61505.1]
  MML47_06085 [UNE63763.1]
GH20
  MML47_15935 [UNE61795.1]
GH23
  MML47_13295 [UNE61361.1]
  MML47_14725 [UNE61599.1]
  MML47_18465 [UNE62193.1]
GH23+CBM50
  MML47_17635 [UNE62071.1]
GH28
  MML47_12825 [UNE61280.1]
  MML47_02890 [UNE63260.1]
GH29
  MML47_15675 [UNE61758.1]
  MML47_15920 [UNE61793.1]
GH30
  MML47_04170 [UNE63469.1]
GH35
  MML47_16005 [UNE61806.1]
GH37
  MML47_02625 (TreA) [UNE63217.1]
GH43
  MML47_21990 [UNE62735.1]
  MML47_13770 [UNE61437.1]
GH43+CBM91
  MML47_00710 [UNE62922.1]
GH51
  MML47_06010 [UNE63753.1]
GH67
  MML47_00695 [UNE62919.1]
GH73
  MML47_11910 (FlgJ) [UNE61135.1]
GH77
  MML47_19445 (MalQ) [UNE64817.1]
GH84
  MML47_20335 [UNE62494.1]
GH89
  MML47_03050 [UNE63283.1]
GH92
  MML47_15995 [UNE61805.1]
  MML47_04515 (fragment) [UNE63527.1]
GH94
  MML47_21515 [UNE64836.1]
GH95
  MML47_09600 [UNE64325.1]
GH98+CBM35
  MML47_03655 [UNE63380.1]
GH103
  MML47_02895 (MltB) [UNE63261.1]
  MML47_20855 [UNE62573.1]
  MML47_22165 [UNE62758.1]
GH104
  MML47_09470 [UNE64304.1]
GH113
  MML47_18260 [UNE64802.1]
GH115
  MML47_21510 [UNE62665.1]
GH121
  MML47_13775 [UNE61438.1]
GH125
  MML47_15990 [UNE61804.1]
GH144
  MML47_12540 [UNE61234.1]
GH146
  MML47_13755 [UNE61435.1]
GH186
  MML47_22100 [UNE62751.1]
GHnc
  MML47_19515 [UNE62365.1]
  MML47_13180 (fragment) [UNE61341.1]
  MML47_17345 (MltG) [UNE62019.1]
  MML47_02900 [UNE63262.1]
GT2
  MML47_02695 (MdoH) [UNE63226.1]
  MML47_19210 [UNE62319.1]
  MML47_02200 [UNE63164.1]
  MML47_20230 [UNE62480.1]
  MML47_15790 [UNE61772.1]
  MML47_03090 (PgaC) [UNE63290.1]
  MML47_18285 [UNE62161.1]
  MML47_09175 [UNE64251.1]
  MML47_18625 [UNE62220.1]
  MML47_18275 [UNE62159.1]
  MML47_21085 [UNE62602.1]
GT2+GT2
  MML47_12040 [UNE64726.1]
GT2+GTnc
  MML47_16125 [UNE61826.1]
GT4
  MML47_13975 (GumH) [UNE61471.1]
  MML47_09210 [UNE64258.1]
  MML47_09205 [UNE64257.1]
  MML47_18635 [UNE62222.1]
  MML47_04565 [UNE63534.1]
GT5
  MML47_19460 (GlgA) [UNE62356.1]
GT9
  MML47_17590 [UNE62064.1]
GT19
  MML47_15120 (LpxB) [UNE61665.1]
GT20
  MML47_05710 (OtsA) [UNE63704.1]
GT25
  MML47_01230 [UNE63004.1]
GT26
  MML47_13950 [UNE61466.1]
GT28
  MML47_03455 (MurG) [UNE63350.1]
GT30
  MML47_04580 (WaaA) [UNE63537.1]
GT32
  MML47_13670 [UNE61424.1]
GT41
  MML47_04220 [UNE63477.1]
GT51
  MML47_05015 [UNE63607.1]
  MML47_15795 (MtgA) [UNE61773.1]
  MML47_16120 (MrcB) [UNE61825.1]
GT70
  MML47_13960 [UNE61468.1]
GT94
  MML47_13970 [UNE61470.1]
GT119
  MML47_03450 (FtsW) [UNE63349.1]
  MML47_02865 (RodA) [UNE63258.1]
GT121
  MML47_02195 [UNE63163.1]
  MML47_04570 [UNE63535.1]
GTnc
  MML47_03210 [UNE63308.1]
  MML47_18330 [UNE62167.1]
PL1
  MML47_18470 [UNE62194.1]
PL4
  MML47_18215 [UNE62155.1]
PL9
  MML47_11245 [UNE61027.1]
CE4
  MML47_00505 (PuuE) (fragment) [UNE64596.1]
CE4+GH153
  MML47_03095 (PgaB) [UNE63291.1]
CE8
  MML47_12820 [UNE61279.1]
CE9
  MML47_03080 (NagA) [UNE63288.1]
CE11
  MML47_03490 (LpxC) [UNE63357.1]
CE20
  MML47_00700 [UNE62920.1]
CBM48+GH13
  MML47_19450 (TreZ) [UNE62354.1]
  MML47_19430 (GlgX) [UNE62351.1]
  MML47_21765 (GlgB) [UNE62708.1]
  MML47_19455 [UNE62355.1]
  MML47_05555 (GlgX) [UNE63684.1]
CBM50
  MML47_02170 [UNE63158.1]
  MML47_09365 [UNE64285.1]